L-arginine degradation via ADI pathway in Corynebacterium resistens DSM 45100

Class: Amino-acid degradation. Proteins placed by automatic annotation (unreviewed entries).

Sub-pathway: carbamoyl phosphate from L-arginine
Step 2 of 2: ornithine carbamoyltransferase (EC 2.1.3.3). Genes: arcB (CRES_0943, F8E0T2)
  carbamoyl phosphate + L-ornithine = L-citrulline + phosphate + H(+) [RHEA:19513]
